Tetrahydrofolate biosynthesis in Corynebacterium imitans

Class: Cofactor biosynthesis. Proteins placed by automatic annotation (unreviewed entries).

Sub-pathway: 2-amino-4-hydroxy-6-hydroxymethyl-7,8-dihydropteridine diphosphate from 7,8-dihydroneopterin triphosphate
Step 3 of 4: dihydroneopterin aldolase (EC 4.1.2.25); 7,8-dihydroneopterin oxygenase (EC 1.13.11.81). Genes: CIMIT_10270 (A0A076NRA7)
  7,8-dihydroneopterin = 6-hydroxymethyl-7,8-dihydropterin + glycolaldehyde [RHEA:10540]
  7,8-dihydroneopterin + O2 = 7,8-dihydroxanthopterin + glycolaldehyde + formate + H(+) [RHEA:45332]
Step 4 of 4: 2-amino-4-hydroxy-6-hydroxymethyldihydropteridine diphosphokinase (EC 2.7.6.3). Genes: CIMIT_10265 (A0A076NIB6)
  6-hydroxymethyl-7,8-dihydropterin + ATP = (7,8-dihydropterin-6-yl)methyl diphosphate + AMP + H(+) [RHEA:11412]

Sub-pathway: 7,8-dihydrofolate from 2-amino-4-hydroxy-6-hydroxymethyl-7,8-dihydropteridine diphosphate and 4-aminobenzoate
Step 1 of 2: dihydropteroate synthase (EC 2.5.1.15). Genes: CIMIT_10275 (A0A076NPV3)
  (7,8-dihydropterin-6-yl)methyl diphosphate + 4-aminobenzoate = 7,8-dihydropteroate + diphosphate [RHEA:19949]

Not placed at a step:
Other members. Genes: CIMIT_03375 (A0A076NQE5)
